AMP biosynthesis via de novo pathway in Paractinoplanes brasiliensis

Class: Purine metabolism. Proteins placed by automatic annotation (unreviewed entries).

Sub-pathway: AMP from IMP
Step 1 of 2: adenylosuccinate synthase (EC 6.3.4.4). Genes: purA (C8E87_3039, A0A4R6JRY1), purA (C8E87_5087, A0A4R6K2G7)
  IMP + L-aspartate + GTP = N(6)-(1,2-dicarboxyethyl)-AMP + GDP + phosphate + 2 H(+) [RHEA:15753]
Step 2 of 2: adenylosuccinate lyase (EC 4.3.2.2). Genes: C8E87_3031 (A0A4R6JVZ2)
  N(6)-(1,2-dicarboxyethyl)-AMP = fumarate + AMP [RHEA:16853]
  (2S)-2-[5-amino-1-(5-phospho-beta-D-ribosyl)imidazole-4-carboxamido]succinate = 5-amino-1-(5-phospho-beta-D-ribosyl)imidazole-4-carboxamide + fumarate [RHEA:23920]
